Organism: Hordeum vulgare
Source: MapMan bin assignment (PLAZA 5.0)

Genes assigned to this bin (1):
- Horvu_MOREX_6H01G530300

MapMan bin: Protein modification > glycosylation > N-linked glycosylation > dolichol-phosphate-linked oligosaccharide precursor assembly > flippase (RFT1)
Identifier: 18.1.1.4.12
Parent bin: Protein modification > glycosylation > N-linked glycosylation > dolichol-phosphate-linked oligosaccharide precursor assembly
